ABC transporters - Lycium barbarum (goji berry)
KEGG pathway lbb02010
Organism: Lycium barbarum (goji berry) (Eukaryotes > Plants > Eudicots > Nightshade family)
Genes are placed on KEGG's reference pathway by orthology. The organism may not use every step.
Class: Environmental Information Processing > Membrane transport

Genes:
  132615613: ABC transporter A family member 1 isoform X1 [K05643]
  132631819: ABC transporter B family member 28 isoform X1 [K05657]
  132611233: putative ABC transporter B family member 8 [K05658; EC 7.6.2.2]
  132630005: ABC transporter B family member 1 [K05658; EC 7.6.2.2]
  132614758: ABC transporter B family member 6-like [K05658; EC 7.6.2.2]
  132617274: ABC transporter B family member 10-like [K05658; EC 7.6.2.2]
  132633509: ABC transporter B family member 19-like [K05658; EC 7.6.2.2]
  132635310: ABC transporter B family member 2-like [K05658; EC 7.6.2.2]
  132602675: ABC transporter B family member 3-like [K05658; EC 7.6.2.2]
  132618938: putative multidrug resistance protein [K05658; EC 7.6.2.2]
  132620265: ABC transporter B family member 9-like [K05658; EC 7.6.2.2]
  132621113: ABC transporter B family member 9-like isoform X1 [K05658; EC 7.6.2.2]
  132621238: ABC transporter B family member 15-like [K05658; EC 7.6.2.2]
  132622942: ABC transporter B family member 19 [K05658; EC 7.6.2.2]
  132605814: ABC transporter B family member 11-like [K05658; EC 7.6.2.2]
  132642629: putative multidrug resistance protein [K05658; EC 7.6.2.2]
  132644348: ABC transporter B family member 25, mitochondrial [K05662]
  132632007: ABC transporter C family member 10-like [K05666]
  132639514: ABC transporter C family member 10-like [K05666]
  132633077: ABC transporter C family member 13 isoform X1 [K05674]
  132614749: ABC transporter D family member 1 [K25819; EC 7.6.2.4]
  132610307: ABC transporter G family member STR2-like [K05681]
  132630160: ABC transporter G family member 20-like [K05681]
  132631983: ABC transporter G family member 4 [K05681]
  132614593: ABC transporter G family member 1-like [K05681]
  132632459: ABC transporter G family member 11-like [K05681]
  132632715: ABC transporter G family member 23 [K05681]
  132598807: ABC transporter G family member 1-like isoform X1 [K05681]
  132598808: ABC transporter G family member 1-like [K05681]
  132598809: ABC transporter G family member 1 [K05681]
  132615697: ABC transporter G family member 21 [K05681]
  132615820: ABC transporter G family member 6-like [K05681]
  132616555: ABC transporter G family member 10 [K05681]
  132599935: ABC transporter G family member STR [K05681]
  132617287: ABC transporter G family member 10-like [K05681]
  132617289: ABC transporter G family member 9-like [K05681]
  132618136: ABC transporter G family member 26 [K05681]
  132635457: ABC transporter G family member 14 [K05681]
  132638600: ABC transporter G family member 9-like [K05681]
  132639979: ABC transporter G family member 5 isoform X1 [K05681]
  132640155: ABC transporter G family member 1 [K05681]
  132641636: ABC transporter G family member 7 isoform X1 [K05681]
  132625963: ABC transporter G family member 22-like isoform X1 [K05681]
  132626990: ABC transporter G family member 25 [K05681]
  132627281: ABC transporter G family member 22-like isoform X1 [K05681]
  132643602: ABC transporter G family member 12-like isoform X1 [K05681]
  132643606: ABC transporter G family member 15-like [K05681]
  132609628: ABC transporter G family member 14-like isoform X1 [K05681]
  132640524: ABC transporter G family member 1-like [K05681]
  132640525: ABC transporter G family member 1-like [K05681]
  132640526: ABC transporter G family member 1-like [K05681]
  132610649: pleiotropic drug resistance protein 1 [K08711]
  132611329: pleiotropic drug resistance protein 1 [K08711]
  132613651: pleiotropic drug resistance protein 2-like [K08711]
  132598499: LOW QUALITY PROTEIN: pleiotropic drug resistance protein 3-like [K08711]
  132598501: pleiotropic drug resistance protein 3 [K08711]
  132615402: pleiotropic drug resistance protein 2-like isoform X1 [K08711]
  132615403: pleiotropic drug resistance protein 2-like [K08711]
  132633412: ABC transporter G family member 35-like [K08711]
  132600541: pleiotropic drug resistance protein 2 [K08711]
  132635718: pleiotropic drug resistance protein 1 [K08711]
  132604369: pleiotropic drug resistance protein 1-like [K08711]
  132640105: pleiotropic drug resistance protein 2-like [K08711]
  132640272: pleiotropic drug resistance protein 1-like [K08711]
  132640275: pleiotropic drug resistance protein 1-like [K08711]
  132640276: pleiotropic drug resistance protein 1-like [K08711]
  132606183: ABC transporter G family member 31 [K08711]
  132640922: ABC transporter G family member 32 [K08711]
  132643829: ABC transporter G family member 32-like [K08711]
